Photosynthesis > calvin cycle > transketolase
Salvia bowleyana, MapMan bin assignment (PLAZA 5.0)

Identifier: 1.2.7
Parent bin: Photosynthesis > calvin cycle

Genes assigned to this bin (3):
- SalBow5G0090
- SalBow5G0448
- SalBow5G4377
